A KEGG organism pathway
Organism: Anopheles merus (Eukaryotes > Animals > Insects > Diptera)
Genes are placed on KEGG's reference pathway by orthology. The organism may not use every step.
Only part of this genome's gene assignments is listed here.

Reaction sequence 1
1) 2-Oxoglutarate + Enzyme N6-(lipoyl)lysine => [Dihydrolipoyllysine-residue succinyltransferase] S-succinyldihydrolipoyllysine. 2-Oxoglutarate + Thiamin diphosphate <=> 3-Carboxy-1-hydroxypropyl-ThPP + CO2 (R00621, EC 1.2.4.2). Catalysed by 2-oxoglutarate dehydrogenase E1 component: 121592792. Then: 3-Carboxy-1-hydroxypropyl-ThPP + Enzyme N6-(lipoyl)lysine <=> [Dihydrolipoyllysine-residue succinyltransferase] S-succinyldihydrolipoyllysine + Thiamin diphosphate (R03316, EC 1.2.4.2). Catalysed by 2-oxoglutarate dehydrogenase E1 component: 121592792. Alternatively: 2-Oxoglutarate + Enzyme N6-(lipoyl)lysine <=> [Dihydrolipoyllysine-residue succinyltransferase] S-succinyldihydrolipoyllysine + CO2 (R01700, EC 1.2.4.2). Catalysed by 2-oxoglutarate dehydrogenase E1 component: 121592792.
2) [Dihydrolipoyllysine-residue succinyltransferase] S-succinyldihydrolipoyllysine <=> Succinyl-CoA + Enzyme N6-(dihydrolipoyl)lysine. Succinyl-CoA + Enzyme N6-(dihydrolipoyl)lysine <=> CoA + [Dihydrolipoyllysine-residue succinyltransferase] S-succinyldihydrolipoyllysine (R02570, EC 2.3.1.61). Catalysed by 2-oxoglutarate dehydrogenase E2 component (dihydrolipoamide succinyltransferase): 121588308.
3) Enzyme N6-(dihydrolipoyl)lysine <=> Enzyme N6-(lipoyl)lysine. Enzyme N6-(dihydrolipoyl)lysine + NAD+ <=> Enzyme N6-(lipoyl)lysine + NADH + H+ (R07618, EC 1.8.1.4). Catalysed by dihydrolipoyl dehydrogenase: 121600655.
4) Succinyl-CoA <=> Succinate. GTP + Succinate + CoA <=> GDP + Orthophosphate + Succinyl-CoA (R00432, EC 6.2.1.4). Catalysed by succinyl-CoA synthetase alpha subunit: Scsalpha1 (121588485). Alternatively: ITP + Succinate + CoA <=> IDP + Orthophosphate + Succinyl-CoA (R00727, EC 6.2.1.4). Catalysed by succinyl-CoA synthetase alpha subunit: Scsalpha1.
5) Succinate <=> Fumarate. Quinone + Succinate <=> Hydroquinone + Fumarate (R02164, EC 1.3.5.1). Catalysed by succinate dehydrogenase (ubiquinone) flavoprotein subunit: 121598756; succinate dehydrogenase (ubiquinone) iron-sulfur subunit: SdhB (121591722); succinate dehydrogenase (ubiquinone) cytochrome b560 subunit: 121600210; succinate dehydrogenase (ubiquinone) membrane anchor subunit: SdhD (121594199).
6) Fumarate <=> (S)-Malate. (S)-Malate <=> Fumarate + H2O (R01082, EC 4.2.1.2). Catalysed by fumarate hydratase, class II: 121589174.
7) (S)-Malate <=> Oxaloacetate. (S)-Malate + NAD+ <=> Oxaloacetate + NADH + H+ (R00342, EC 1.1.1.37). Catalysed by malate dehydrogenase: Mdh1 (121597942); malate dehydrogenase: Mdh2 (121588796).

Reaction sequence 2
1) Pyruvate + Thiamin diphosphate => 2-(alpha-Hydroxyethyl)thiamine diphosphate. Pyruvate + Thiamin diphosphate <=> 2-(alpha-Hydroxyethyl)thiamine diphosphate + CO2 (R00014, EC 1.2.4.1). Catalysed by pyruvate dehydrogenase E1 component subunit alpha: 121587728, 121592383; pyruvate dehydrogenase E1 component subunit beta: Pdhb (121599822).
2) 2-(alpha-Hydroxyethyl)thiamine diphosphate + Enzyme N6-(lipoyl)lysine <=> [Dihydrolipoyllysine-residue acetyltransferase] S-acetyldihydrolipoyllysine + Thiamin diphosphate (R03270, EC 1.2.4.1). Catalysed by pyruvate dehydrogenase E1 component subunit alpha: 121587728, 121592383; pyruvate dehydrogenase E1 component subunit beta: Pdhb.
3) [Dihydrolipoyllysine-residue acetyltransferase] S-acetyldihydrolipoyllysine <=> Acetyl-CoA + Enzyme N6-(dihydrolipoyl)lysine. Acetyl-CoA + Enzyme N6-(dihydrolipoyl)lysine <=> CoA + [Dihydrolipoyllysine-residue acetyltransferase] S-acetyldihydrolipoyllysine (R02569, EC 2.3.1.12). Catalysed by pyruvate dehydrogenase E2 component (dihydrolipoyllysine-residue acetyltransferase): muc (121597846).
Alternative to steps 1-3: Pyruvate => Acetyl-CoA. Pyruvate + CoA + NAD+ <=> Acetyl-CoA + CO2 + NADH + H+ (R00209, EC 1.2.1.104). Catalysed by pyruvate dehydrogenase E1 component subunit alpha: 121587728, 121592383; pyruvate dehydrogenase E1 component subunit beta: Pdhb; dihydrolipoyl dehydrogenase: 121600655; pyruvate dehydrogenase E2 component (dihydrolipoyllysine-residue acetyltransferase): muc.
4) Enzyme N6-(dihydrolipoyl)lysine <=> Enzyme N6-(lipoyl)lysine. Reaction R07618 (121600655), as in step 3 of reaction sequence 1.

Reaction sequence 3 (genes listed for only part of it)
1) Oxaloacetate + Acetyl-CoA <=> Citrate. Citrate + CoA <=> Acetyl-CoA + H2O + Oxaloacetate (R00351, EC 2.3.3.1). Catalysed by citrate synthase: kdn (121599196).
2) Citrate <=> Isocitrate. Reaction R01325 then R01900 or R01324.
3) Isocitrate => 2-Oxoglutarate. Isocitrate + NADP+ <=> Oxalosuccinate + NADPH + H+ (R01899, EC 1.1.1.42). Catalysed by isocitrate dehydrogenase: Idh (121593446), 121602648. Then: Oxalosuccinate <=> 2-Oxoglutarate + CO2 (R00268, EC 1.1.1.42). Catalysed by isocitrate dehydrogenase: Idh, 121602648. Alternatively: Isocitrate + NADP+ <=> 2-Oxoglutarate + CO2 + NADPH + H+ (R00267, EC 1.1.1.42). Catalysed by isocitrate dehydrogenase: Idh, 121602648.

Further reactions
Acetyl-CoA + Oxaloacetate <=> Citrate. ATP + Citrate + CoA <=> ADP + Orthophosphate + Acetyl-CoA + Oxaloacetate (R00352, EC 2.3.3.8). Catalysed by ATP citrate (pro-S)-lyase: ATPCL (121595805).
Oxaloacetate => Phosphoenolpyruvate. GTP + Oxaloacetate <=> GDP + Phosphoenolpyruvate + CO2 (R00431, EC 4.1.1.32). Catalysed by phosphoenolpyruvate carboxykinase (GTP): Pepck1 (121588815).
Oxaloacetate => Phosphoenolpyruvate. ITP + Oxaloacetate <=> IDP + Phosphoenolpyruvate + CO2 (R00726, EC 4.1.1.32). Catalysed by phosphoenolpyruvate carboxykinase (GTP): Pepck1.
Pyruvate => Oxaloacetate. ATP + Pyruvate + HCO3- <=> ADP + Orthophosphate + Oxaloacetate (R00344, EC 6.4.1.1). Catalysed by pyruvate carboxylase: PCB (121593591).

Name of this pathway: Citrate cycle (TCA cycle) - Anopheles merus
KEGG pathway amer00020
Class: Metabolism > Carbohydrate metabolism

The citrate cycle (TCA cycle, Krebs cycle) is an important aerobic pathway for the final steps of the oxidation of carbohydrates and fatty acids. The cycle starts with acetyl-CoA, the activated form of acetate, derived from glycolysis and pyruvate oxidation for carbohydrates and from beta oxidation of fatty acids. The two-carbon acetyl group in acetyl-CoA is transferred to the four-carbon compound of oxaloacetate to form the six-carbon compound of citrate. In a series of reactions two carbons in citrate are oxidized to CO2 and the reaction pathway supplies NADH for use in the oxidative phosphorylation and other metabolic processes. The pathway also supplies important precursor metabolites including 2-oxoglutarate. At the end of the cycle the remaining four-carbon part is transformed back to oxaloacetate. According to the genome sequence data, many organisms seem to lack genes for the full cycle, but contain genes for specific segments.

Modules complete in this genome
Citrate cycle, first carbon oxidation, oxaloacetate => 2-oxoglutarate (M00010)
Citrate cycle, second carbon oxidation, 2-oxoglutarate => oxaloacetate (M00011)
Pyruvate oxidation, pyruvate => acetyl-CoA (M00307)
